EMBL GEMs Bacillus coagulans DSM 1 ATCC 7050: Glyoxylate Metabolism
Organism: Bacillus coagulans DSM 1 ATCC 7050
3 reactions and 2 genes.
The model file names no subsystems; reactions are grouped by the subsystem or pathway that their identifiers have in BiGG, VMH, KEGG or MetaCyc, so a group may be only a fragment of its pathway.

- ATP + (R)-Glycerate -> 3-Phospho-D-glycerate + ADP + H+ in the cytosol. Glycerate kinase (EC 2.7.1.31), encoded by BF29_RS08470 [WP_029142948_1].
- Glyoxylate + H+ + NADH -> Glycolate + NAD+ in the cytosol. Glycolate dehydrogenase (NAD) (EC 1.1.1.79), encoded by BF29_RS12920 [WP_029142245_1].
- Glyoxylate + H+ + NADPH -> Glycolate + NADP+ in the cytosol. Glycolate dehydrogenase (NADP) (EC 1.1.1.79), encoded by BF29_RS12920 [WP_029142245_1].